# Cell wall organisation > pectin > rhamnogalacturonan I > modification and degradation > alpha-L-arabinofuranosidase activities > bifunctional alpha-L-arabinofuranosidase and beta-D-xylosidase (BXL)

Organism: Zea mays
Source: MapMan bin assignment (MapMan store resource 537)

Genes assigned to this bin (9):
- LOC100191418 (putative O-Glycosyl hydrolase superfamily protein)
- LOC100279508 (uncharacterized LOC100279508)
- LOC100279996 (Beta-D-xylosidase 4)
- LOC100280070 (putative O-Glycosyl hydrolase superfamily protein)
- LOC100381616 (uncharacterized LOC100381616)
- LOC100502339 (putative O-Glycosyl hydrolase superfamily protein)
- LOC103638806 (probable beta-D-xylosidase 2)
- LOC103646920 (probable beta-D-xylosidase 7)
- LOC103654454 (probable beta-D-xylosidase 7)

Identifier: 21.3.2.2.4.2
Parent bin: Cell wall organisation > pectin > rhamnogalacturonan I > modification and degradation > alpha-L-arabinofuranosidase activities
